# Chromatin organisation > post-translational histone modification > histone arginine methylation

Organism: Eucalyptus grandis
Source: MapMan bin assignment (PLAZA 5.0)

Chromatin organisation > post-translational histone modification > histone arginine methylation > histone methylase (PRMT1) (1):
- Eucgr.C03665

Chromatin organisation > post-translational histone modification > histone arginine methylation > histone methylase (PRMT4) (1):
- LOC104426195 (probable histone-arginine methyltransferase 1.3)

Chromatin organisation > post-translational histone modification > histone arginine methylation > TDRD3-TOP3B methyl-arginine reader complex (3):
Eucgr.L00648, LOC104428692, LOC104436631

Identifier: 12.3.4
Parent bin: Chromatin organisation > post-translational histone modification
Child terms with annotated genes: Chromatin organisation > post-translational histone modification > histone arginine methylation > histone methylase (PRMT1) (1); Chromatin organisation > post-translational histone modification > histone arginine methylation > histone methylase (PRMT4) (1); Chromatin organisation > post-translational histone modification > histone arginine methylation > TDRD3-TOP3B methyl-arginine reader complex (3)
